Glutathione metabolism in Lysobacter capsici AZ78

Class: Sulfur metabolism. Proteins placed by automatic annotation (unreviewed entries).

Member: glutathione gamma-glutamate hydrolase (EC 3.4.19.13); gamma-glutamyltransferase (EC 2.3.2.2). Genes: AZ78_1410 (A0A120AG13)
  glutathione + H2O = L-cysteinylglycine + L-glutamate [RHEA:28807]
  an N-terminal (5-L-glutamyl)-[peptide] + an alpha-amino acid = 5-L-glutamyl amino acid + an N-terminal L-alpha-aminoacyl-[peptide] [RHEA:23904]
  an S-substituted glutathione + H2O = an S-substituted L-cysteinylglycine + L-glutamate [RHEA:59468]
Member: glutathione gamma-glutamate hydrolase (EC 3.4.19.13); gamma-glutamyltransferase (EC 2.3.2.2). Genes: AZ78_2839 (A0A120AGY1)
  an S-substituted glutathione + H2O = an S-substituted L-cysteinylglycine + L-glutamate [RHEA:59468]
  an N-terminal (5-L-glutamyl)-[peptide] + an alpha-amino acid = 5-L-glutamyl amino acid + an N-terminal L-alpha-aminoacyl-[peptide] [RHEA:23904]
  glutathione + H2O = L-cysteinylglycine + L-glutamate [RHEA:28807]
